mevalonate pathway I

Organism: Oropetium thomaeum
Source: OthomaeumCyc enzyme list, placed on PMN pathways by enzyme name (computationally predicted pathway/genome database)

Reactions in order:
1. 2 acetyl-CoA <=> acetoacetyl-CoA + coenzyme A (EC 2.3.1.16, 2.3.1.9; ACETYL-COA-ACETYLTRANSFER-RXN)
   enzyme: acetyl-CoA acetyltransferase, encoded by Oropetium_20150105_06901, Oropetium_20150105_06900, Oropetium_20150105_26018
2. acetoacetyl-CoA + H2O + acetyl-CoA => H+ + coenzyme A + (S)-3-hydroxy-3-methylglutaryl-CoA (EC 2.3.3.10; HYDROXYMETHYLGLUTARYL-COA-SYNTHASE-RXN)
   enzyme: hydroxymethyl glutaryl-CoA synthase, encoded by Oropetium_20150105_21385, Oropetium_20150105_06637, Oropetium_20150105_17882
3. 2 H+ + 2 NADPH + (S)-3-hydroxy-3-methylglutaryl-CoA <=> 2 NADP+ + coenzyme A + (R)-mevalonate (EC 1.1.1.34; 1.1.1.34-RXN)
   enzyme: hydroxymethylglutaryl-CoA reductase, encoded by Oropetium_20150105_05489, Oropetium_20150105_14806, Oropetium_20150105_19252
4. (R)-mevalonate + ATP <=> H+ + (R)-5-phosphomevalonate + ADP (EC 2.7.1.36; MEVALONATE-KINASE-RXN)
   enzyme: mevalonate kinase, encoded by Oropetium_20150105_26449
5. (R)-5-phosphomevalonate + ATP <=> (R)-mevalonate diphosphate + ADP (EC 2.7.4.2; PHOSPHOMEVALONATE-KINASE-RXN)
   enzyme: phosphomevalonate kinase, encoded by Oropetium_20150105_00718
6. (R)-mevalonate diphosphate + ATP => phosphate + CO2 + 3-methylbut-3-en-1-yl diphosphate + ADP (EC 4.1.1.33; DIPHOSPHOMEVALONTE-DECARBOXYLASE-RXN)
   enzyme: diphosphomevalonate decarboxylase, encoded by Oropetium_20150105_10048, Oropetium_20150105_03223
7. 3-methylbut-3-en-1-yl diphosphate <=> prenyl diphosphate (EC 5.3.3.2; IPPISOM-RXN)
   enzyme: isopentenyl-diphosphate Delta-isomerase, encoded by Oropetium_20150105_13564, Oropetium_20150105_04472, Oropetium_20150105_05086, Oropetium_20150105_13566

Genes (17): Oropetium_20150105_06901, Oropetium_20150105_06900, Oropetium_20150105_26018, Oropetium_20150105_21385, Oropetium_20150105_06637, Oropetium_20150105_17882, Oropetium_20150105_05489, Oropetium_20150105_14806, Oropetium_20150105_19252, Oropetium_20150105_26449, Oropetium_20150105_00718, Oropetium_20150105_10048, Oropetium_20150105_03223, Oropetium_20150105_13564, Oropetium_20150105_04472, Oropetium_20150105_05086, Oropetium_20150105_13566

Identifier: PWY-922
Synonyms: isoprenoid pathway; MVA pathway; isopentenyl diphosphate biosynthesis; dimethylallyl diphosphate biosynthesis
Pathway class: Mevalonate Pathways
Part of: superpathway of geranylgeranyldiphosphate biosynthesis I (via mevalonate)
Linked pathways: 3-methylbut-3-en-1-yl diphosphate -> geranyl diphosphate biosynthesis; acetyl-CoA -> pyruvate decarboxylation to acetyl CoA; prenyl diphosphate -> trans, trans-farnesyl diphosphate biosynthesis; (2E,6E)-farnesyl diphosphate -> superpathway of ergosterol biosynthesis I
Evidence in the reference record: computational

Summary (from the reference record of this pathway):
General Information: The biosynthesis of 3-methylbut-3-en-1-yl diphosphate (IPP) occurs via two distinct routes: the mevalonate pathway I (MVA pathway, this pathway) and the methylerythritol phosphate pathway I (MEP pathway). In the former, IPP is synthesized from the condensation of three acetyl-CoA molecules; General background: The biosynthesis of isopentenyl pyrophosphate (IPP) occurs via two distinct routes: the mevalonate pathway (MVA pathway, this pathway) and the methylerythritol phosphate pathway I (MEP pathway) [PMID 10584331]. In the former, IPP is synthesized from the condensation of three acetyl-CoA molecules; in contrast the MEP pathway occurs via the condensation of pyruvate and D-glyceraldehyde 3-phosphate. For many years, the MVA pathway was considered to be the sole source of IPP in all living organisms, however, several inconsistencies led to the discovery of the MEP pathway in bacteria and plants. In the latter the MVA pathway is located in the cytosol whilst the MEP pathway is found in plastids [PMID 12735695]. In eukaryotic cells, the mevalonate pathway leads to phytosterol biosynthesis (plants), superpathway of ergosterol biosynthesis I and dolichols via the formation of farnesyl diphosphate (FPP). IPP from this pathway is also used to synthesize cytosolic geranylgeranyl diphosphate (GGPP) which is used (along with FPP) for the prenylation of proteins. In plants, the mevalonate pathway is also a source of isoprene units for the biosynthesis of a variety of terpenoids (cytokinins, brassinosteroids, sesquiterpenes, polyprenoids). However, the MVA pathway appears not to function independently from the MEP pathway but rather interacts through metabolic cross-talk [PMID 12736259]. About the pathway: This pathway described as mevalonat pathway displays the enzymatic steps that lead to mevalonate and the further conversion towards dimethylallyl pyrophosphate (DMPP) one of the crucial intermediates that give rise to several terpenoid and plant hormone pathways. Most of the enzymes characterized in Arabidopsis thaliana from this pathway have been demonstrated to be fully functional, largely through functional complementation of bacterial and yeast mutant strains. The first enzyme of the pathway, i.e. acetoacetyl (AcAc)-CoA thiolase (AACT; EC 2.3.1.9) that catalyzes the condensation of two acetyl-CoA to form acetoacetyl-CoA has not yet been identified in Arabidopsis. The following enzyme hydroxymethylglutaryl-CoA synthase (HMGS) catalyzes the formation of the thermodynamically favourable aldol condensation of one molecule of AcAc-CoA with acetyl-CoA to form one molecule of S-HMG-CoA [PMID 8566777]. The proposal that the conversion from acetyl-CoA to hydroxymethylglutaryl-CoA comprising two enzymatic steps is carried out by a single enzyme [PMID 1685759] [PMID 8123686] was not confirmed as the yeast mutant deficient in acetoacetyl-CoA thiolase could not be functionally complemented. The isolation and characterization of hydroxymethylglutaryl-CoA synthase from Brassica juncea indicates that those conversions are conducted by two independent proteins [PMID 15233626]. The last enzymatic step to form mevalonate is accomplished by hydroxymethylglutaryl-CoA (HMG-CoA) reductase, which are encoded in Arabidopsis by two genes HMG1 and HMG2 from which HMG1 forms two isoforms, HMGR1S and HMGR1L [PMID 10333388]. The enzyme is located within the Endoplasmatic Reticulum (ER) but has also been found within new and so far unidentified vesicular structures in the cytoplasm and within the vacuole of differentiated cotyledon cells [PMID 15618432]. The remaining steps towards DMPP comprise two phosphorylation steps to convert mevalonate to mevalonate-5-diphosphate [PMID 7958957] [PMID 10794536]. Following the ATP-dependent decarboxylation of mevalonate-5-diphosphate to generate isopentenyl-pyrophosphate (IPP) [PMID 10344201] the final enzyme of the pathway, isopentenyl-diphosphate delta-isomerase encoded by two genes (IPP1, IPP2) forms dimethylallyl pyrophosphate (DMPP) [PMID 9484444].
